Pathway: Peroxisome - Parascardovia denticolens
KEGG pathway pdo04146
Organism: Parascardovia denticolens (Prokaryotes > Bacteria > Actinomycetota > Parascardovia)
Derived from the reference map by orthology, which does not show that the pathway is active here.
Class: Cellular Processes > Transport and catabolism

Genes:
  PSDT_0771: putative long-chain-fatty-acid--CoA ligase [K01897; EC 6.2.1.3]
  PSDT_0775: putative long-chain-fatty acid CoA ligase [K01897; EC 6.2.1.3]
  PSDT_0850: long-chain-fatty-acid-CoA ligase [K01897; EC 6.2.1.3]
  PSDT_1532: mevalonate kinase [K00869; EC 2.7.1.36]
